# Phytohormone action > abscisic acid > biosynthesis > abscisic aldehyde oxidase

Organism: Digitaria exilis
Source: MapMan bin assignment (PLAZA 5.0)

Genes assigned to this bin (12):
Dexi9A01G0005880, Dexi9B01G0005570, Dexi9A01G0005840, Dexi9A01G0005790, Dexi9B01G0005530, Dexi2A01G0009770, Dexi9A01G0005800, Dexi9B01G0005520, Dexi2B01G0009090, Dexi9A01G0005860, Dexi9A01G0005830, Dexi9B01G0005600

Identifier: 11.1.1.7
Parent bin: Phytohormone action > abscisic acid > biosynthesis
